Molybdopterin biosynthesis in Pseudooceanicola pacificus

Class: Cofactor biosynthesis. Proteins placed by automatic annotation (unreviewed entries).

Member: molybdopterin molybdotransferase (EC 2.10.1.1). Genes: GLS40_04355 (A0A844W9M6)
  adenylyl-molybdopterin + molybdate = Mo-molybdopterin + AMP + H(+) [RHEA:35047]
Member: GTP 3',8-cyclase (EC 4.1.99.22). Genes: moaA (GLS40_12810, A0A844WC74)
  GTP + AH2 + S-adenosyl-L-methionine = (8S)-3',8-cyclo-7,8-dihydroguanosine 5'-triphosphate + 5'-deoxyadenosine + L-methionine + A + H(+) [RHEA:49576]
Member: cyclic pyranopterin monophosphate synthase (EC 4.6.1.17). Genes: moaC (GLS40_04360, A0A844WE77)
  (8S)-3',8-cyclo-7,8-dihydroguanosine 5'-triphosphate = cyclic pyranopterin phosphate + diphosphate [RHEA:49580]
